Mycolic acid biosynthesis - Schlesneria sp. DSM 10557
KEGG pathway schl00074
Organism: Schlesneria sp. DSM 10557 (Prokaryotes > Bacteria > Planctomycetota > Schlesneria)
The steps and any description are KEGG's general ones. This genome's genes are matched to them by orthology.
Only part of this genome's gene assignments is listed here.
Class: Metabolism > Lipid metabolism

Reactions:
Malonyl-CoA + Acyl-carrier protein => Malonyl-[acyl-carrier protein]. Malonyl-CoA + Acyl-carrier protein <=> CoA + Malonyl-[acyl-carrier protein] (R01626, EC 2.3.1.39). Catalysed by [acyl-carrier-protein] S-malonyltransferase: fabD (QJS52_10410).
Apo-[acyl-carrier protein] => Acyl-carrier protein. CoA + Apo-[acyl-carrier protein] <=> Adenosine 3',5'-bisphosphate + Acyl-carrier protein (R01625, EC 2.7.8.7). Catalysed by holo-[acyl-carrier protein] synthase: acpS (QJS52_18520).
